Organism: Methylobacterium nonmethylotrophicum. Proteins placed by automatic annotation (unreviewed entries).

Sub-pathway: (S)-tetrahydrodipicolinate from L-aspartate
Step 1 of 4: aspartate kinase (EC 2.7.2.4). Genes: EU555_03395 (A0A4Z0NVM0)
  L-aspartate + ATP = 4-phospho-L-aspartate + ADP [RHEA:23776]
Step 2 of 4: aspartate-semialdehyde dehydrogenase (EC 1.2.1.11). Genes: asd (EU555_16190, A0A4Z0NPP1)
  L-aspartate 4-semialdehyde + phosphate + NADP(+) = 4-phospho-L-aspartate + NADPH + H(+) [RHEA:24284]
Step 3 of 4: 4-hydroxy-tetrahydrodipicolinate synthase (EC 4.3.3.7). Genes: dapA (EU555_33610, A0A4Z0NF38), dapA (EU555_17980, A0A4Z0NPA0)
  L-aspartate 4-semialdehyde + pyruvate = (2S,4S)-4-hydroxy-2,3,4,5-tetrahydrodipicolinate + H2O + H(+) [RHEA:34171]
Step 4 of 4: 4-hydroxy-tetrahydrodipicolinate reductase (EC 1.17.1.8). Genes: dapB (EU555_24225, A0A4Z0NJH4)
  (S)-2,3,4,5-tetrahydrodipicolinate + NAD(+) + H2O = (2S,4S)-4-hydroxy-2,3,4,5-tetrahydrodipicolinate + NADH + H(+) [RHEA:35323]
  (S)-2,3,4,5-tetrahydrodipicolinate + NADP(+) + H2O = (2S,4S)-4-hydroxy-2,3,4,5-tetrahydrodipicolinate + NADPH + H(+) [RHEA:35331]

Sub-pathway: LL-2,6-diaminopimelate from (S)-tetrahydrodipicolinate (succinylase route)
Step 1 of 3: 2,3,4,5-tetrahydropyridine-2,6-dicarboxylate N-succinyltransferase (EC 2.3.1.117). Genes: dapD (EU555_20240, A0A4Z0NNA8)
  (S)-2,3,4,5-tetrahydrodipicolinate + succinyl-CoA + H2O = (S)-2-succinylamino-6-oxoheptanedioate + CoA [RHEA:17325]
Step 3 of 3: succinyl-diaminopimelate desuccinylase (EC 3.5.1.18). Genes: dapE (EU555_21335, A0A4Z0NMC0)
  N-succinyl-(2S,6S)-2,6-diaminopimelate + H2O = (2S,6S)-2,6-diaminopimelate + succinate [RHEA:22608]

Sub-pathway: DL-2,6-diaminopimelate from LL-2,6-diaminopimelate
Step 1 of 1: diaminopimelate epimerase (EC 5.1.1.7). Genes: dapF (EU555_23425, A0A4Z0NJT9)
  (2S,6S)-2,6-diaminopimelate = meso-2,6-diaminopimelate [RHEA:15393]

Sub-pathway: L-lysine from DL-2,6-diaminopimelate
Step 1 of 1: diaminopimelate decarboxylase (EC 4.1.1.20). Genes: lysA (EU555_03910, A0A4Z0NYM6)
  meso-2,6-diaminopimelate + H(+) = L-lysine + CO2 [RHEA:15101]

Pathway: L-lysine biosynthesis via DAP pathway (amino-acid biosynthesis) in Methylobacterium nonmethylotrophicum.
